Chloroalkane and chloroalkene degradation - Companilactobacillus futsaii
KEGG pathway lft00625
Organism: Companilactobacillus futsaii (Prokaryotes > Bacteria > Bacilli > Companilactobacillus)
Genes are placed on KEGG's reference pathway by orthology. The organism may not use every step.
Class: Metabolism > Xenobiotics biodegradation and metabolism

Reactions
- trans-3-Chloro-2-propene-1-ol => trans-3-Chloroallyl aldehyde. trans-3-Chloro-2-propene-1-ol + NAD+ <=> trans-3-Chloroallyl aldehyde + NADH + H+ (R05233, EC 1.1.1.1). Catalysed by acetaldehyde dehydrogenase / alcohol dehydrogenase: adhE (FG051_08780).
- cis-3-Chloro-2-propene-1-ol => cis-3-Chloroallyl aldehyde. cis-3-Chloro-2-propene-1-ol + NAD+ <=> cis-3-Chloroallyl aldehyde + NADH + H+ (R05234, EC 1.1.1.1). Catalysed by acetaldehyde dehydrogenase / alcohol dehydrogenase: adhE.
